Organism: Homo sapiens

Predicted complexes listed under this subunit:
1. DAB2, [this subunit] [hu.MAP]

Subunit: SLC25A41